# Oxidative phosphorylation - Francisella tularensis subsp. novicida U112
KEGG pathway ftn00190
Organism: Francisella tularensis subsp. novicida U112 (Prokaryotes > Bacteria > other Gammaproteobacteria > Francisella)
Derived from the reference map by orthology, which does not show that the pathway is active here.
Class: Metabolism > Energy metabolism

Reactions:
* Ubiquinone + NADH + H+ => Ubiquinol + NAD+. Ubiquinone + NADH + H+ + 4 H+ <=> Ubiquinol + NAD+ + 4 H+ (R11945, EC 7.1.1.2). Catalysed by NADH-quinone oxidoreductase subunit A: nuoA (FTN_1680); NADH-quinone oxidoreductase subunit B: nuoB (FTN_1679); NADH-quinone oxidoreductase subunit C: nuoC (FTN_1678).

Modules complete in this genome:
* NADH:quinone oxidoreductase, prokaryotes (M00144)
* Succinate dehydrogenase, prokaryotes (M00149)
* Cytochrome o ubiquinol oxidase (M00417)
* F-type ATPase, prokaryotes and chloroplasts (M00157)
